A KEGG organism pathway
Organism: Francisella sp. MA067296 (Prokaryotes > Bacteria > other Gammaproteobacteria > Francisella)
Genes are placed on KEGG's reference pathway by orthology. The organism may not use every step.

Interactions and regulation (reference wiring, genes placed by orthology)
  Key: -> activation, -| inhibition, => induced expression, =| repressed expression, --- binding, -+- dissociation, ..> indirect effect, -/- lost interaction, ... state change.
  Potassium cation is linked to BBG19_0282 [envZ] (relation type not given)
  BBG19_0282 [envZ] -> BBG19_1695 [ompR] (phosphorylation)
  L-Noradrenaline/L-Adrenaline -> BBG19_1580 [qseC]
  BBG19_1580 [qseC] -> BBG19_0319 [qseB] (phosphorylation)
  Potassium cation -> BBG19_1668 [kdpD]
  BBG19_1668 [kdpD] -> BBG19_1667 [kdpE] (phosphorylation)
  BBG19_1667 [kdpE] => BBG19_1671 [kdpA]; BBG19_1670 [kdpB]; BBG19_1669 [kdpC]
  L-Noradrenaline/L-Adrenaline is linked to BBG19_1580 [qseC] (relation type not given)

Genes
  BBG19_0684: Membrane-associated phospholipid phosphatase [K09474; EC 3.1.3.2]
  BBG19_0282: hypothetical protein [K07638; EC 2.7.13.3]
  BBG19_1695: two component transcriptional regulator, winged helix family [K07659]
  BBG19_1580: Osmosensitive K+ channel histidine kinase KdpD [K07645; EC 2.7.13.3]
  BBG19_0319: DNA-binding response regulator [K07666]
  BBG19_1668: Osmosensitive K+ channel histidine kinase KdpD [K07646; EC 2.7.13.3]
  BBG19_1667: DNA-binding response regulator KdpE [K07667]
  BBG19_1671: Potassium-transporting ATPase A chain [K01546]
  BBG19_1670: Potassium-transporting ATPase B chain [K01547; EC 7.2.2.6]
  BBG19_1669: Potassium-transporting ATPase C chain [K01548]
  BBG19_0001: Chromosomal replication initiator protein DnaA [K02313]
  BBG19_0198: D-alanyl-D-alanine dipeptidase [K08641; EC 3.4.13.22]
  BBG19_0744: D-alanyl-D-alanine carboxypeptidase [K07260; EC 3.4.17.14]
  BBG19_1350: NAD-dependent malic enzyme [K00027; EC 1.1.1.38]
  BBG19_0148: Glutamine synthetase type II, eukaryotic [K01915; EC 6.3.1.2]
  BBG19_1190: Aerobic C4-dicarboxylate transporter for fumarate, L-malate, D-malate, succunate [K11103]
  BBG19_1378: hypothetical protein [K02650]
  BBG19_1379: Type IV pilus biogenesis protein PilE [K02650]
  BBG19_0147: Glutaminase [K01425; EC 3.5.1.2]
  BBG19_0168: Cytochrome d ubiquinol oxidase subunit I [K00425; EC 7.1.1.7]
  BBG19_1582: putative Cytochrome bd2, subunit I [K00425; EC 7.1.1.7]
  BBG19_0167: Cytochrome d ubiquinol oxidase subunit II [K00426; EC 7.1.1.7]
  BBG19_1583: putative Cytochrome bd2, subunit II [K00426; EC 7.1.1.7]
  BBG19_1656: Type I secretion outer membrane protein, TolC precursor [K12340]
  BBG19_0723: Low molecular weight protein tyrosine phosphatase [K25307; EC 3.1.3.48]

This pathway is Two-component system - Francisella sp. MA067296.
KEGG pathway frm02020
Class: Environmental Information Processing > Signal transduction
